Glycosylphosphatidylinositol-anchor biosynthesis in Kribbella qitaiheensis

Class: Glycolipid biosynthesis. Proteins placed by automatic annotation (unreviewed entries).

Other members. Genes: F1D05_20250 (A0A7G6X0Q6)
